# Protein biosynthesis > ribosome biogenesis > small ribosomal subunit (SSU) > SSU proteome > component RPS19

Organism: Acer truncatum
Source: MapMan bin assignment (PLAZA 5.0)

Genes assigned to this bin (2):
- Atru.chr9.410
- Atru.chr8.415

Identifier: 17.1.3.1.21
Parent bin: Protein biosynthesis > ribosome biogenesis > small ribosomal subunit (SSU) > SSU proteome
